Organism: Bacteroides stercorirosoris. Proteins placed by automatic annotation (unreviewed entries).

Sub-pathway: glycerone phosphate from L-rhamnose
Step 1 of 3: L-rhamnose isomerase (EC 5.3.1.14). Genes: rhaA (SAMN05444350_12917, A0A1M6JGC1)
  L-rhamnopyranose = L-rhamnulose [RHEA:23160]

Pathway: L-rhamnose degradation (carbohydrate degradation) in Bacteroides stercorirosoris.
